GDP-L-fucose biosynthesis via de novo pathway in Gordonia otitidis NBRC 100426

Class: Nucleotide-sugar biosynthesis. Proteins placed by automatic annotation (unreviewed entries).

Sub-pathway: GDP-L-fucose from GDP-alpha-D-mannose
Step 2 of 2: GDP-L-fucose synthase (EC 1.1.1.271). Genes: fcl (GOOTI_090_00170, H5TKH9)
  GDP-beta-L-fucose + NADP(+) = GDP-4-dehydro-alpha-D-rhamnose + NADPH + H(+) [RHEA:18885]
